Protein lipoylation via exogenous pathway in Spiroplasma tabanidicola

Class: Protein modification. Proteins placed by automatic annotation (unreviewed entries).

Sub-pathway: protein N(6)-(lipoyl)lysine from lipoate
Step 1 of 2: lipoate--protein ligase (EC 6.3.1.20). Genes: lplA (STABA_v1c06640, A0A6I6CAT0)
  L-lysyl-[lipoyl-carrier protein] + (R)-lipoate + ATP = N(6)-[(R)-lipoyl]-L-lysyl-[lipoyl-carrier protein] + AMP + diphosphate + H(+) [RHEA:49288]
